7-cyano-7-deazaguanine biosynthesis in Alistipes timonensis JC136

Class: Purine metabolism. Proteins placed by automatic annotation (unreviewed entries).

Member: 6-carboxytetrahydropterin synthase (EC 4.1.2.50). Genes: SAMN05444145_103294 (A0A1H4BA86)
  7,8-dihydroneopterin 3'-triphosphate + H2O = 6-carboxy-5,6,7,8-tetrahydropterin + triphosphate + acetaldehyde + 2 H(+) [RHEA:27966]
Member: 7-carboxy-7-deazaguanine synthase (EC 4.3.99.3). Genes: queE (SAMN05444145_109104, A0A1H4F8B4)
  6-carboxy-5,6,7,8-tetrahydropterin + H(+) = 7-carboxy-7-carbaguanine + NH4(+) [RHEA:27974]
